# Cell cycle - Caulobacter - Anaplasma ovis
KEGG pathway aoh04112
Organism: Anaplasma ovis (Prokaryotes > Bacteria > Alphaproteobacteria > Anaplasma)
Genes are placed on KEGG's reference pathway by orthology. The organism may not use every step.
Class: Cellular Processes > Cell growth and death

## Interactions and regulation (reference wiring, genes placed by orthology)
AOV_01065 [pleC] activates AOV_01605 [pleD] by phosphorylation.
dnaA induces expression of AOV_03120 [dnaB].
The complex of AOV_00980 [clpP] + AOV_00985 [clpX] inhibits czcR.
czcR induces expression of AOV_00575 [ftsQ], ftsZ, AOV_04190 [ftsA], AOV_04735 [ftsW], murG and AOV_01605 [pleD].

## Genes
AOV_00990: endopeptidase La [K01338; EC 3.4.21.53]
AOV_00980: ATP-dependent Clp protease proteolytic subunit [K01358; EC 3.4.21.92]
dnaA (AOV_01440): chromosomal replication initiation protein DnaA [K02313]
AOV_03120: replicative DNA helicase [K02314; EC 5.6.2.3]
AOV_01605: PleD family two-component system response regulator [K02488; EC 2.7.7.65]
murG (AOV_01585): UDP-N-acetylglucosamine--N-acetylmuramyl-(pentapeptide) pyrophosphoryl-undecaprenol N-acetylglucosamine transferase [K02563; EC 2.4.1.227]
ftsZ (AOV_04830): cell division protein FtsZ [K03531]
AOV_00985: ATP-dependent protease ATP-binding subunit ClpX [K03544]
AOV_04735: cell division protein FtsW [K03588; EC 2.4.99.28]
AOV_00575: cell division protein FtsQ [K03589]
AOV_04190: cell division protein FtsA [K03590]
AOV_02995: aspartyl protease family protein [K06985]
AOV_01065: two-component sensor histidine kinase [K07716; EC 2.7.13.3]
AOV_04100: RIP metalloprotease RseP [K11749; EC 3.4.24.-]
czcR (AOV_03745): DNA-binding response regulator [K13584]
